5-phospho-alpha-D-ribose 1-diphosphate biosynthesis in Actinomadura harenae

Class: Metabolic intermediate biosynthesis. Proteins placed by automatic annotation (unreviewed entries).

Sub-pathway: 5-phospho-alpha-D-ribose 1-diphosphate from D-ribose 5-phosphate (route I)
Step 1 of 1: ribose-phosphate diphosphokinase (EC 2.7.6.1). Genes: prs (EBO15_27135, A0A3M2LS63)
  D-ribose 5-phosphate + ATP = 5-phospho-alpha-D-ribose 1-diphosphate + AMP + H(+) [RHEA:15609]
